Pathway: Carbon fixation pathways in prokaryotes - Chenggangzhangella methanolivorans
KEGG pathway cmet00720
Organism: Chenggangzhangella methanolivorans (Prokaryotes > Bacteria > Alphaproteobacteria > Chenggangzhangella)
The steps and any description are KEGG's general ones. This genome's genes are matched to them by orthology.
Only part of this genome's gene assignments is listed here.
Class: Metabolism > Energy metabolism

[Reactions]
* Acetyl-CoA => Malonyl-CoA. ATP + Acetyl-CoA + HCO3- <=> ADP + Orthophosphate + Malonyl-CoA (R00742, EC 6.4.1.2). Catalysed by acetyl-CoA carboxylase carboxyl transferase subunit alpha: K6K41_12015; acetyl-CoA carboxylase biotin carboxyl carrier protein: accB (K6K41_26265).
* (S)-Methylmalonyl-CoA => (R)-Methylmalonyl-CoA. (R)-Methylmalonyl-CoA <=> (S)-Methylmalonyl-CoA (R02765, EC 5.1.99.1). Catalysed by methylmalonyl-CoA/ethylmalonyl-CoA epimerase: mce (K6K41_24810).
* (R)-Methylmalonyl-CoA <=> Succinyl-CoA (R00833, EC 5.4.99.2). Catalysed by methylmalonyl-CoA mutase: K6K41_04010, scpA (K6K41_04020).
* Succinate <=> Fumarate. Quinone + Succinate <=> Hydroquinone + Fumarate (R02164, EC 1.3.5.1). Catalysed by succinate dehydrogenase flavoprotein subunit: sdhA (K6K41_13760); succinate dehydrogenase iron-sulfur subunit: K6K41_13750; succinate dehydrogenase cytochrome b subunit: sdhC (K6K41_13770); succinate dehydrogenase membrane anchor subunit: sdhD (K6K41_13765).
* Fumarate <=> (S)-Malate. (S)-Malate <=> Fumarate + H2O (R01082, EC 4.2.1.2). Catalysed by fumarate hydratase, class I: K6K41_03690.
* L-Malyl-CoA <=> Acetyl-CoA + Glyoxylate (R00473, EC 4.1.3.24). Catalysed by malyl-CoA/(S)-citramalyl-CoA lyase: K6K41_15080, K6K41_22170.
* Propanoyl-CoA => L-erythro-3-Methylmalyl-CoA. Propanoyl-CoA + Glyoxylate <=> L-erythro-3-Methylmalyl-CoA (R00934, EC 4.1.3.24). Catalysed by malyl-CoA/(S)-citramalyl-CoA lyase: K6K41_15080, K6K41_22170.
* L-erythro-3-Methylmalyl-CoA => 2-Methylfumaryl-CoA. L-erythro-3-Methylmalyl-CoA <=> 2-Methylfumaryl-CoA + H2O (R05076, EC 4.2.1.148). Catalysed by 2-methylfumaryl-CoA hydratase: K6K41_13785.
* (3S)-Citramalyl-CoA <=> Acetyl-CoA + Pyruvate (R00237, EC 4.1.3.25). Catalysed by malyl-CoA/(S)-citramalyl-CoA lyase: K6K41_15080, K6K41_22170.
* Acetoacetyl-CoA => Acetyl-CoA. 2 Acetyl-CoA <=> CoA + Acetoacetyl-CoA (R00238, EC 2.3.1.9). Catalysed by acetyl-CoA C-acetyltransferase: K6K41_17695.
* Succinate => Succinyl-CoA. ATP + Succinate + CoA <=> ADP + Orthophosphate + Succinyl-CoA (R00405, EC 6.2.1.5). Catalysed by succinyl-CoA synthetase alpha subunit: sucD (K6K41_14875), sucD (K6K41_25335); succinyl-CoA synthetase beta subunit: K6K41_25330.
* 2-Oxoglutarate => Isocitrate. Isocitrate + NADP+ <=> 2-Oxoglutarate + CO2 + NADPH + H+ (R00267, EC 1.1.1.42). Catalysed by isocitrate dehydrogenase: K6K41_04935.
* 10-Formyltetrahydrofolate => 5,10-Methenyltetrahydrofolate. 5,10-Methenyltetrahydrofolate + H2O <=> 10-Formyltetrahydrofolate + H+ (R01655, EC 3.5.4.9). Catalysed by methylenetetrahydrofolate dehydrogenase (NADP+) / methenyltetrahydrofolate cyclohydrolase: folD (K6K41_20110).
* 5,10-Methenyltetrahydrofolate => 5,10-Methylenetetrahydrofolate. 5,10-Methylenetetrahydrofolate + NADP+ <=> 5,10-Methenyltetrahydrofolate + NADPH (R01220, EC 1.5.1.5). Catalysed by methylenetetrahydrofolate dehydrogenase (NADP+) / methenyltetrahydrofolate cyclohydrolase: folD.
* 5,10-Methylenetetrahydrofolate => 5-Methyltetrahydrofolate. 5-Methyltetrahydrofolate + NAD+ <=> 5,10-Methylenetetrahydrofolate + NADH + H+ (R07168, EC 1.5.1.54). Catalysed by methylenetetrahydrofolate reductase (NADH): K6K41_20040, metF (K6K41_21805).
